Organism: Gigaspora rosea. Proteins placed by automatic annotation (unreviewed entries).

Sub-pathway: acetoacetate and fumarate from L-phenylalanine
Step 2 of 6: tyrosine transaminase (EC 2.6.1.5); aromatic-amino-acid transaminase (EC 2.6.1.57). Genes: C2G38_2144306 (A0A397UUL0)
  L-tyrosine + 2-oxoglutarate = 3-(4-hydroxyphenyl)pyruvate + L-glutamate [RHEA:15093]
Step 6 of 6: fumarylacetoacetase (EC 3.7.1.2). Genes: C2G38_1979034 (A0A397UNV8)
  4-fumarylacetoacetate + H2O = acetoacetate + fumarate + H(+) [RHEA:10244]

Not placed at a step:
Other members. Genes: C2G38_2112182 (A0A397UCU1), C2G38_2132284 (A0A397UUJ7), C2G38_1970242 (A0A397V4C0)

Pathway: L-phenylalanine degradation (amino-acid degradation) in Gigaspora rosea.
